# BnaC09g36400D targets

Organism: Brassica napus
Source: PlantRegMap
Method: promoter motif matches that lie in conserved elements or pass the FunTFBS conservation filter

Targets with a functional binding site (FunTFBS) (115):
BnaA01g06950D BnaA01g12530D BnaA01g13080D BnaA02g14650D BnaA02g18690D BnaA02g34510D BnaA03g07120D BnaA03g08550D BnaA03g19320D BnaA03g27030D BnaA03g38350D BnaA03g38480D BnaA03g42060D BnaA03g56500D BnaA04g06030D BnaA04g06360D BnaA04g08370D BnaA04g11990D BnaA04g15570D BnaA05g24030D BnaA05g27650D BnaA05g34520D BnaA06g13340D BnaA06g18720D BnaA06g33920D
BnaA07g03170D BnaA07g04620D BnaA07g07110D BnaA07g19910D BnaA07g30000D BnaA07g31770D BnaA07g33710D BnaA07g33860D BnaA07g38750D BnaA08g11770D BnaA08g15690D BnaA08g15980D BnaA08g25120D BnaA09g04460D BnaA09g13720D BNAA09G15460D BnaA09g21320D BnaA09g27290D BnaA09g38470D BnaA09g40790D BnaA09g49050D BnaA09g51460D BnaA09g56950D BnaA10g00810D BnaA10g09380D
BnaA10g10220D BnaA10g11900D BnaA10g11910D BnaA10g23070D BnaAnng01370D BnaAnng01380D BnaAnng23500D BnaAnng25330D BnaAnng25990D BnaAnng38100D BnaC01g14310D BnaC02g43080D BnaC02g46770D BnaC03g22500D BnaC03g23130D BnaC03g32010D BnaC03g38270D BnaC03g40700D BNAC03G45190D BnaC03g61380D BnaC04g00620D BnaC04g04450D BNAC04G11100D BNAC04G30560D BnaC04g31230D
BnaC04g33700D BnaC04g55250D BnaC05g03440D BnaC05g04960D BnaC05g04970D BnaC05g11310D BNAC05G14900D BNAC05G16630D BNAC05G20180D BNAC05G38120D BnaC05g46020D BnaC05g46660D BnaC06g03610D BnaC06g28430D BnaC06g30620D BnaC06g33350D BnaC07g03060D BnaC07g11950D BNAC07G22020D BnaC07g36680D BnaC07g48950D BnaC07g48960D BnaC08g01480D BnaC08g15090D BnaC08g30600D
BnaC08g38520D BnaC08g39440D BnaC08g43380D BnaC09g31780D BnaC09g45140D BnaC09g45150D BnaC09g47620D BnaC09g51690D BnaCnng09550D BnaCnng15040D BnaCnng27940D BnaCnng31920D BnaCnng31930D BnaCnng38210D BnaCnng42060D
